# Vancomycin resistance - Desulfobacca acetoxidans
KEGG pathway dao01502
Organism: Desulfobacca acetoxidans (Prokaryotes > Bacteria > Thermodesulfobacteriota > Desulfobacca)
The steps and any description are KEGG's general ones. This genome's genes are matched to them by orthology.
Only part of this genome's gene assignments is listed here.
Class: Human Diseases > Drug resistance: antimicrobial

## Genes
  Desac_0600: Phospho-N-acetylmuramoyl-pentapeptide-transferase [K01000; EC 2.7.8.13]
  Desac_0286: Alanine racemase [K01775; EC 5.1.1.1]
  Desac_0508: D-alanine--D-alanine ligase [K01921; EC 6.3.2.4]
  Desac_0601: UDP-N-acetylmuramoylalanyl-D-glutamyl-2,6-diamin opimelate/D-alanyl-D-alanyl ligase [K01929; EC 6.3.2.10]
  Desac_0597: UDP-N-acetylglucosamine--N-acetylmuramyl-(pentapeptide) pyrophosphoryl-undecaprenol N-acetylglucosamine transferase [K02563; EC 2.4.1.227]
